Ulk3
Organism: Mus musculus (translated from human by orthology)
Modification: phosphorylation
Evidence: text mining, prediction, high-throughput screens or automatic expansion of pathway diagrams; not curated as such by hand; the effect may be indirect
Protein name: Serine/threonine-protein kinase ULK3

Proteins and sites reported downstream:
- Zyx: Ser171 [PhosphoNetworks]; Ser269 [PhosphoNetworks]; Ser272 [PhosphoNetworks]; Ser300 [PhosphoNetworks]